Alpha-ribazole biosynthesis in Clostridium senegalense

Class: Nucleoside biosynthesis. Proteins placed by automatic annotation (unreviewed entries).

Sub-pathway: alpha-ribazole from 5,6-dimethylbenzimidazole
Step 1 of 2: nicotinate-nucleotide--dimethylbenzimidazole phosphoribosyltransferase (EC 2.4.2.21). Genes: cobT (G3M99_07950, A0A6M0H222)
  5,6-dimethylbenzimidazole + nicotinate beta-D-ribonucleotide = alpha-ribazole 5'-phosphate + nicotinate + H(+) [RHEA:11196]
